Polypeptide chain elongation in Ornithinimicrobium cerasi

Class: Protein biosynthesis. Proteins placed by automatic annotation (unreviewed entries).

Other members. Genes: efp (SAMN05421879_103269, A0A285VKK7)
